Fructose and mannose metabolism in Bradyrhizobium neotropicale BR 10247
Subsystem of EMBL GEMs Bradyrhizobium neotropicale BR 10247, a genome-scale metabolic model of Bradyrhizobium neotropicale BR 10247. It holds 3 reactions and 3 genes.
The model file names no subsystems; reactions are grouped by the subsystem or pathway that their identifiers have in BiGG, VMH, KEGG or MetaCyc, so a group may be only a fragment of its pathway.

1. D Fructose 1 phosphate D glyceraldehyde 3 phosphate lyase, EC 4.1.2.13
   D-Fructose 1-phosphate <-> Dihydroxyacetone phosphate + D-Glyceraldehyde  (cytosol)
   Genes: WP_027553732.1

2. Mannose 1 phosphate guanylyltransferase, EC 2.7.7.13
   GTP + H+ + D-Mannose 1-phosphate -> GDP-D-mannose + Diphosphate  (cytosol)
   Genes: WP_063681430.1

3. D sorbitol dehydrogenase  D fructose producing, EC 1.1.1.15
   NAD+ + D-Sorbitol -> D-Fructose + H+ + NADH  (cytosol)
   Genes: WP_027556675.1